EMBL GEMs Maribacter sedimenticola DSM 19840: Reactions with no subsystem
Organism: Maribacter sedimenticola DSM 19840
23 reactions and 21 genes.

reaction | equation | compartment | EC | gene rule | PMID
ALCD3: Alcohol dehydrogenase (propanol) | Nicotinamide adenine dinucleotide + 1-Propanol <=> H+ + Nicotinamide adenine dinucleotide - reduced + Propanal | cytosol | 1.1.1.202 | WP_089260560.1 | -
ASR2: Arsenate reductase (thioredoxin) | Arsenate + Reduced thioredoxin => Arsenite + H2O + Oxidized thioredoxin | cytosol | 1.20.4.4 | WP_089261444.1 | -
CMLDC: 4 carboxymuconolactone decarboxylase | 4-Carboxymuconolactone => CO2 + H+ + 5-Oxo-4,5-dihydrofuran-2-acetate | cytosol | 4.1.1.44 | WP_089262050.1 | -
CPPPGOAN2_1: Oxygen Independent coproporphyrinogen-III oxidase | 2 S-Adenosyl-L-methionine + Coproporphyrinogen III + 2 Nicotinamide adenine dinucleotide phosphate - reduced + 2 Ferredoxin (oxidized form 4:2) => 2 CO2 + 2 5'-Deoxyadenosine + 2 H+ + 2 L-Methionine + 2 Nicotinamide adenine dinucleotide phosphate + Protoporphyrinogen IX + 2 Ferredoxin (reduced form 4:2) | cytosol | - | WP_089259162.1 | -
Growth: Biomass reaction | 0.000215957 10-Formyltetrahydrofolate + 0.497466 L-Alanine + 0.000215957 S-Adenosyl-L-methionine + 0.286451 L-Arginine + 0.233442 L-Asparagine + 0.233442 L-Aspartate + 52.4155 ATP + 0.00504062 Calcium + 0.00504062 Chloride + 0.000557809 Coenzyme A + 9.68419e-05 Co2+ + 0.129292 CTP + 0.000686609 Cu2+ + 0.0886878 L-Cysteine + 0.0253397 DATP + 0.0261638 DCTP + 0.0261638 DGTP + 0.0253397 DTTP + 0.000215957 Flavin adenine dinucleotide oxidized + 0.00650293 Fe2+ + 0.00756142 Fe3+ + 0.254849 L-Glutamine + 0.254849 L-Glutamate + 0.59329 Glycine + 0.208303 GTP + 47.0666 H2O + 0.0917461 L-Histidine + 0.281354 L-Isoleucine + 0.189029 Potassium + 0.436303 L-Leucine + 0.332324 L-Lysine + 0.148832 L-Methionine + 0.00840103 Magnesium + 0.000215957 5,10-Methylenetetrahydrofolate + 0.000669178 Mn2+ + 9.68419e-05 Menaquinol 8 + 0.00177318 Nicotinamide adenine dinucleotide + 0.000432883 Nicotinamide adenine dinucleotide phosphate + 0.179414 L-Phenylalanine + 0.214074 L-Proline + 0.000215957 Pyridoxal 5'-phosphate + 0.000215957 Riboflavin + 0.208977 L-Serine + 0.004201 Sulfate + 0.000215957 5,6,7,8-Tetrahydrofolate + 0.000215957 Thiamine diphosphate + 0.245675 L-Threonine + 0.0550478 L-Tryptophan + 0.133541 L-Tyrosine + 0.0968419 Undecaprenyl-diphospho-N-acetylmuramoyl-(N-acetylglucosamine)-L-ala-D-glu-meso-2,6-diaminopimeloyl-D-ala-D-ala + 0.139553 UTP + 0.409798 L-Valine + 0.000330231 Zinc => 52.2462 ADP + 52.2462 H+ + 52.242 Phosphate + 0.749462 Diphosphate | cytosol | - | - | -
CYSS2 | O-Acetyl-L-serine + Thiosulfate => Acetate + S-Sulfo-L-cysteine | cytosol | 2.5.1.47 | WP_089260436.1 | -
CYSTAi: Cysteine transaminase irreversible | L-Glutamate + Mercaptopyruvate => 2-Oxoglutarate + L-Cysteine | cytosol | 2.6.1.3 | WP_089263064.1 | -
ECOAH5_2: 3 hydroxyacyl CoA dehydratase  3 hydroxydodecanoyl CoA | (S)-3-Hydroxydodecanoyl-CoA <=> H2O + Trans Dodec 2 enoyl CoA | cytosol | - | WP_089261084.1 | -
HACD1_2: 3 hydroxyacyl CoA dehydrogenase  acetoacetyl CoA | Acetoacetyl-CoA + H+ + Nicotinamide adenine dinucleotide - reduced <=> Nicotinamide adenine dinucleotide + S 3 Hydroxybutyryl CoA | cytosol | - | WP_089260089.1 or WP_089260214.1 | -
ECOAH1_2: 3 hydroxyacyl CoA dehydratase  3 hydroxybutanoyl CoA | S 3 Hydroxybutyryl CoA <=> Crotonoyl-CoA + H2O | cytosol | - | WP_089261084.1 | -
HMGCOASi: Hydroxymethylglutaryl CoA synthase (ir) | Acetoacetyl-CoA + Acetyl-CoA + H2O => Coenzyme A + H+ + Hydroxymethylglutaryl CoA | cytosol | 2.3.3.10 | - | -
HMGCOARi: Hydroxymethylglutaryl CoA reductase (ir) | 2 H+ + 2 Nicotinamide adenine dinucleotide phosphate - reduced + Hydroxymethylglutaryl CoA => Coenzyme A + 2 Nicotinamide adenine dinucleotide phosphate + R Mevalonate | cytosol | 1.1.1.34 | WP_089260688.1 | -
ICH: IMP cyclohydrolase | 5-Formamido-1-(5-phospho-D-ribosyl)imidazole-4-carboxamide => H2O + IMP | cytosol | 3.5.4.10 | WP_089260674.1 | -
KARA1i: Acetohydroxy acid isomeroreductase | (S)-2-Acetolactate + H+ + Nicotinamide adenine dinucleotide phosphate - reduced => (R)-2,3-Dihydroxy-3-methylbutanoate + Nicotinamide adenine dinucleotide phosphate | cytosol | 1.1.1.86 | WP_089261356.1 | -
PGK_1: Phosphoglycerate kinase | 3-Phospho-D-glyceroyl phosphate + ADP <=> 3-Phospho-D-glycerate + ATP | cytosol | - | WP_089258312.1 | -
PGM_1: Phosphoglycerate mutase | 3-Phospho-D-glycerate <=> D-Glycerate 2-phosphate | cytosol | 5.4.2.12 | WP_089262237.1 | -
PPGKr | D-Glucose 6-phosphate + H2O => D-Glucose + Phosphate | cytosol | 3.1.3.9 | WP_089259542.1 | -
SDPTAi: Succinyldiaminopimelate transaminase | L-Glutamate + N-Succinyl-2-L-amino-6-oxoheptanedioate => 2-Oxoglutarate + N-Succinyl-LL-2,6-diaminoheptanedioate | cytosol | 2.6.1.17 | WP_089261854.1 | -
XYLI2i: Xylose isomerase | D-Fructose => D-Glucose | cytosol | 5.3.1.5 | WP_089259891.1 | -
ALAD_syn: L-alanine dehydrogenase | H+ + Nicotinamide adenine dinucleotide - reduced + Ammonium + Pyruvate => L-Alanine + H2O + Nicotinamide adenine dinucleotide | cytosol | 1.4.1.1 | WP_089260867.1 | -
CYSTGL_1: Cystathionine g lyase | H2O + L Cystathionine => 2-Oxobutanoate + L-Cysteine + Ammonium | cytosol | - | WP_089260973.1 | -
CYSTL_1: Cystathionine b lyase | H2O + L Cystathionine => L-Homocysteine + Ammonium + Pyruvate | cytosol | - | WP_089260525.1 | -
CYSTS_2: Cystathionine b synthase | L-Homocysteine + L-Serine => H2O + L Cystathionine | cytosol | - | WP_089259881.1 | -

Genes: WP_089260867.1, WP_089260560.1, WP_089261444.1, WP_089262050.1, WP_089259162.1, WP_089260436.1, WP_089263064.1, WP_089260973.1, WP_089260525.1, WP_089259881.1, WP_089261084.1, WP_089260089.1, WP_089260214.1, WP_089260688.1, WP_089260674.1, WP_089261356.1, WP_089258312.1, WP_089262237.1, WP_089259542.1, WP_089261854.1, WP_089259891.1